Organism: Mus musculus (translated from human by orthology)

Regulation collected from pathway and interaction resources:
- Parp1 activates [this gene product] [SIGNOR; PMID 26895424]
- Ar (Androgen receptor) regulates transcription of [this gene product] [HTRIdb; PMID 20610535]
- Foxp3 (Forkhead box protein P3) regulates transcription of [this gene product] [HTRIdb; PMID 20554955]
- Tp73 (Tumor protein p73) regulates transcription of [this gene product] [HTRIdb; PMID 21245298]

Target: Chd2
Identifier: E9PZM4
Protein name: ATP-dependent chromatin remodeler CHD2